# Cell wall organisation > cell wall proteins > expansin activities

Organism: Dioscorea dumetorum
Source: MapMan bin assignment (PLAZA 5.0)

Cell wall organisation > cell wall proteins > expansin activities > alpha-class expansin (32):
- DDU002G0001
- DDU049G0006
- DDU051G0016
- DDU059G0144
- DDU059G0243
- DDU059G0366
- DDU149G0011
- DDU151G0027
- DDU153G0020
- DDU237G0023
- DDU238G0005
- DDU256G0476
- DDU272G0181
- DDU273G0038
- DDU274G0608
- DDU283G0021
- DDU324G0019
- DDU386G0003
- DDU386G0006
- DDU469G0307
- DDU469G0447
- DDU479G0136
- DDU500G0333
- DDU550G0099
- DDU550G0753
- DDU743G0194
- DDU743G0256
- DDU775G0170
- DDU815G0014
- DDU884G0010
- DDU890G0011
- DDU890G0015

Cell wall organisation > cell wall proteins > expansin activities > alpha-like-class expansin (4):
- DDU407G0579
- DDU882G0010
- DDU061G0007
- DDU882G0004

Cell wall organisation > cell wall proteins > expansin activities > beta-class expansin (1):
DDU273G0443

Cell wall organisation > cell wall proteins > expansin activities > beta-like-class expansin (5):
DDU274G0313, DDU618G0012, DDU643G0082, DDU643G0137, DDU746G0008

Identifier: 21.4.2
Parent bin: Cell wall organisation > cell wall proteins
Child terms with annotated genes: Cell wall organisation > cell wall proteins > expansin activities > alpha-class expansin (32); Cell wall organisation > cell wall proteins > expansin activities > alpha-like-class expansin (4); Cell wall organisation > cell wall proteins > expansin activities > beta-class expansin (1); Cell wall organisation > cell wall proteins > expansin activities > beta-like-class expansin (5)
